One subsystem of EMBL GEMs Nesterenkonia alba DSM 19423, a genome-scale metabolic model of Nesterenkonia alba DSM 19423: 5 reactions and 1 gene.
The model file names no subsystems; reactions are grouped by the subsystem or pathway that their identifiers have in BiGG, VMH, KEGG or MetaCyc, so a group may be only a fragment of its pathway.

reaction | equation | compartment | EC | gene rule | PMID
FAO10 | ATP + 9 Coenzyme A + 7 Flavin adenine dinucleotide oxidized + 8 H2O + 8 Nicotinamide adenine dinucleotide + Octadecenoate (n-C18:1) -> 9 Acetyl-CoA + AMP + 7 Flavin adenine dinucleotide reduced + 8 H+ + 8 Nicotinamide adenine dinucleotide - reduced + Diphosphate | cytosol | - | - | -
Fatty acid oxidation (octadecanoate) | ATP + 9 Coenzyme A + 8 Flavin adenine dinucleotide oxidized + 8 H2O + 8 Nicotinamide adenine dinucleotide + Octadecanoate (n-C18:0) -> 9 Acetyl-CoA + AMP + 8 Flavin adenine dinucleotide reduced + 8 H+ + 8 Nicotinamide adenine dinucleotide - reduced + Diphosphate | cytosol | - | - | -
Fatty acid synthase  n C140 | Dodecanoate (n-C12:0) + 3 H+ + Malonyl-CoA + 2 Nicotinamide adenine dinucleotide phosphate - reduced -> CO2 + Coenzyme A + H2O + 2 Nicotinamide adenine dinucleotide phosphate + Tetradecanoate (n-C14:0) | cytosol | 2.3.1.85 | WP_084709865.1 | -
Fatty acid oxidation (tetradecanoate) | ATP + 7 Coenzyme A + 6 Flavin adenine dinucleotide oxidized + 6 H2O + 6 Nicotinamide adenine dinucleotide + Tetradecanoate (n-C14:0) -> 7 Acetyl-CoA + AMP + 6 Flavin adenine dinucleotide reduced + 6 H+ + 6 Nicotinamide adenine dinucleotide - reduced + Diphosphate | cytosol | - | - | -
Fatty acid synthase  n C160 | 3 H+ + Malonyl-CoA + 2 Nicotinamide adenine dinucleotide phosphate - reduced + Tetradecanoate (n-C14:0) -> CO2 + Coenzyme A + H2O + Hexadecanoate (n-C16:0) + 2 Nicotinamide adenine dinucleotide phosphate | cytosol | 2.3.1.85 | - | -

Subsystem: Fatty Acid Metabolism